Acetoin degradation in Longimonas halophila

Class: Ketone degradation. Proteins placed by automatic annotation (unreviewed entries).

Other members. Genes: CRI93_11110 (A0A2H3P3M4)
